phaeogem Chrysoparadoxa australica: UDP-alpha-D-glucuronate biosynthesis (from myo-inositol)
Organism: Chrysoparadoxa australica
3 reactions and 3 genes.

1. UTP:1-phospho-alpha-D-glucuronate uridylyltransferase (2.7.7.44-RXN)
   H+ + α-D-glucuronate 1-phosphate + UTP <=> UDP-α-D-glucuronate + diphosphate  (cytosol)
   Genes: (C_australica_Contig_1430_2_1) or (C_australica_Contig_922_4_2)

2. myo-Inositol:oxygen oxidoreductase (MYO-INOSITOL-OXYGENASE-RXN)
   dioxygen + myo-inositol => aldehydo-D-glucuronate + H2O + H+  (cytosol)
   Genes: C_australica_Contig_2200_1_28

3. RXN-14693
   D-glucopyranuronate <=> aldehydo-D-glucuronate  (cytosol)

Genes: C_australica_Contig_1430_2_1, C_australica_Contig_922_4_2, C_australica_Contig_2200_1_28